Organism: Roseinatronobacter thiooxidans. Proteins placed by automatic annotation (unreviewed entries).

Member: phenylacetate--CoA ligase (EC 6.2.1.30). Genes: LY56_03380 (A0A2W7RFK2)
  2-phenylacetate + ATP + CoA = phenylacetyl-CoA + AMP + diphosphate [RHEA:20956]

Pathway: phenylacetate degradation (aromatic compound metabolism) in Roseinatronobacter thiooxidans.
